A KEGG organism pathway
Organism: Corynebacterium accolens (Prokaryotes > Bacteria > Actinomycetota > Corynebacterium)
Derived from the reference map by orthology, which does not show that the pathway is active here.

Reactions:
  L-Tyrosine => L-Tyrosyl-tRNA(Tyr). ATP + L-Tyrosine + tRNA(Tyr) <=> AMP + Diphosphate + L-Tyrosyl-tRNA(Tyr) (R02918, EC 6.1.1.1). Catalysed by tyrosyl-tRNA synthetase: tyrS (CACC_06005).
  L-Alanine => L-Alanyl-tRNA. ATP + L-Alanine + tRNA(Ala) <=> AMP + Diphosphate + L-Alanyl-tRNA (R03038, EC 6.1.1.7). Catalysed by alanyl-tRNA synthetase: alaS (CACC_06905).
  L-Arginine => L-Arginyl-tRNA(Arg). ATP + L-Arginine + tRNA(Arg) <=> AMP + Diphosphate + L-Arginyl-tRNA(Arg) (R03646, EC 6.1.1.19). Catalysed by arginyl-tRNA synthetase: argS (CACC_05160).
  L-Asparaginyl-tRNA(Asn) => L-Aspartyl-tRNA(Asn). L-Asparaginyl-tRNA(Asn) + L-Glutamate + Orthophosphate + ADP <=> L-Aspartyl-tRNA(Asn) + L-Glutamine + ATP + H2O (R04212, EC 6.3.5.6). Catalysed by aspartyl-tRNA(Asn)/glutamyl-tRNA(Gln) amidotransferase subunit A: gatA2 (CACC_05460); aspartyl-tRNA(Asn)/glutamyl-tRNA(Gln) amidotransferase subunit B: gatB (CACC_05495); aspartyl-tRNA(Asn)/glutamyl-tRNA(Gln) amidotransferase subunit C: gatC (CACC_05455).
  L-Cysteine => L-Cysteinyl-tRNA(Cys). ATP + L-Cysteine + tRNA(Cys) <=> AMP + Diphosphate + L-Cysteinyl-tRNA(Cys) (R03650, EC 6.1.1.16). Catalysed by cysteinyl-tRNA synthetase: cysS (CACC_10130).
  Glutaminyl-tRNA => L-Glutamyl-tRNA(Gln). Glutaminyl-tRNA + L-Glutamate + Orthophosphate + ADP <=> L-Glutamyl-tRNA(Gln) + L-Glutamine + ATP + H2O (R03905, EC 6.3.5.7). Catalysed by aspartyl-tRNA(Asn)/glutamyl-tRNA(Gln) amidotransferase subunit A: gatA2; aspartyl-tRNA(Asn)/glutamyl-tRNA(Gln) amidotransferase subunit B: gatB; aspartyl-tRNA(Asn)/glutamyl-tRNA(Gln) amidotransferase subunit C: gatC.
  Glycine => Glycyl-tRNA(Gly). ATP + Glycine + tRNA(Gly) <=> AMP + Diphosphate + Glycyl-tRNA(Gly) (R03654, EC 6.1.1.14). Catalysed by glycyl-tRNA synthetase: glyQS (CACC_08855).
  L-Histidine => L-Histidyl-tRNA(His). ATP + L-Histidine + tRNA(His) <=> AMP + Diphosphate + L-Histidyl-tRNA(His) (R03655, EC 6.1.1.21). Catalysed by histidyl-tRNA synthetase: hisS (CACC_06945).
  L-Isoleucine => L-Isoleucyl-tRNA(Ile). ATP + L-Isoleucine + tRNA(Ile) <=> AMP + Diphosphate + L-Isoleucyl-tRNA(Ile) (R03656, EC 6.1.1.5). Catalysed by isoleucyl-tRNA synthetase: ileS (CACC_08145).
  L-Leucine => L-Leucyl-tRNA. ATP + L-Leucine + tRNA(Leu) <=> AMP + Diphosphate + L-Leucyl-tRNA (R03657, EC 6.1.1.4). Catalysed by leucyl-tRNA synthetase: leuS (CACC_11535).
  L-Lysine => L-Lysyl-tRNA. ATP + L-Lysine + tRNA(Lys) <=> AMP + Diphosphate + L-Lysyl-tRNA (R03658, EC 6.1.1.6). Catalysed by lysyl-tRNA synthetase, class II: lysU (CACC_10210).
  L-Methionine => L-Methionyl-tRNA. ATP + L-Methionine + tRNA(Met) <=> AMP + Diphosphate + L-Methionyl-tRNA (R03659, EC 6.1.1.10). Catalysed by methionyl-tRNA synthetase: metG (CACC_04245).
  L-Methionyl-tRNA + 10-Formyltetrahydrofolate <=> Tetrahydrofolate + N-Formylmethionyl-tRNA (R03940, EC 2.1.2.9). Catalysed by methionyl-tRNA formyltransferase: arnA (CACC_01600), fmt (CACC_06760).
  L-Phenylalanine => L-Phenylalanyl-tRNA(Phe). ATP + L-Phenylalanine + tRNA(Phe) <=> AMP + Diphosphate + L-Phenylalanyl-tRNA(Phe) (R03660, EC 6.1.1.20). Catalysed by phenylalanyl-tRNA synthetase alpha chain: pheS (CACC_05910); phenylalanyl-tRNA synthetase beta chain: pheT (CACC_05915).
  L-Proline => L-Prolyl-tRNA(Pro). ATP + L-Proline + tRNA(Pro) <=> AMP + Diphosphate + L-Prolyl-tRNA(Pro) (R03661, EC 6.1.1.15). Catalysed by prolyl-tRNA synthetase: proS (CACC_07605).
  L-Serine => L-Seryl-tRNA(Ser). ATP + L-Serine + tRNA(Ser) <=> AMP + Diphosphate + L-Seryl-tRNA(Ser) (R03662, EC 6.1.1.11). Catalysed by seryl-tRNA synthetase: serS (CACC_11155).
  L-Threonine => L-Threonyl-tRNA(Thr). ATP + L-Threonine + tRNA(Thr) <=> AMP + Diphosphate + L-Threonyl-tRNA(Thr) (R03663, EC 6.1.1.3). Catalysed by threonyl-tRNA synthetase: thrS (CACC_07080).
  L-Tryptophan => L-Tryptophanyl-tRNA(Trp). ATP + L-Tryptophan + tRNA(Trp) <=> AMP + Diphosphate + L-Tryptophanyl-tRNA(Trp) (R03664, EC 6.1.1.2). Catalysed by tryptophanyl-tRNA synthetase: trpS (CACC_02950).
  L-Valine => L-Valyl-tRNA(Val). ATP + L-Valine + tRNA(Val) <=> AMP + Diphosphate + L-Valyl-tRNA(Val) (R03665, EC 6.1.1.9). Catalysed by valyl-tRNA synthetase: valS (CACC_09260).
  L-Aspartate => L-Aspartyl-tRNA(Asp). tRNA(Asp) + L-Aspartate + ATP <=> L-Aspartyl-tRNA(Asp) + Diphosphate + AMP (R05577, EC 6.1.1.12). Catalysed by aspartyl-tRNA synthetase: aspS (CACC_06920).
  L-Glutamate => L-Glutamyl-tRNA(Glu). tRNA(Glu) + L-Glutamate + ATP <=> L-Glutamyl-tRNA(Glu) + Diphosphate + AMP (R05578, EC 6.1.1.17). Catalysed by glutamyl-tRNA synthetase: gluQ (CACC_00970), gltX (CACC_05645).
  L-Serine => L-Seryl-tRNA(Sec). ATP + L-Serine + tRNA(Sec) <=> AMP + Diphosphate + L-Seryl-tRNA(Sec) (R08218, EC 6.1.1.11). Catalysed by seryl-tRNA synthetase: serS.
  L-Seryl-tRNA(Sec) => L-Selenocysteinyl-tRNA(Sec). L-Seryl-tRNA(Sec) + Selenophosphoric acid <=> L-Selenocysteinyl-tRNA(Sec) + Orthophosphate (R08219, EC 2.9.1.1). Catalysed by L-seryl-tRNA(Ser) seleniumtransferase: selA (CACC_04780).

Other genes on the map:
  CACC_08715: tRNA Asn [K14220]
  CACC_07110: tRNA Cys [K14222]
  CACC_05660: tRNA-Glu [K14224]
  CACC_09455: tRNA His [K14226]
  CACC_00060: tRNA Ile [K14227]
  CACC_09805: tRNA Phe [K14231]
  CACC_02105: tRNA Trp [K14235]
  CACC_02020: tRNA Tyr [K14236]
  CACC_04775: tRNA Sec [K14238]

Name of this pathway: Aminoacyl-tRNA biosynthesis - Corynebacterium accolens
KEGG pathway cacc00970
Class: Genetic Information Processing > Translation
